Organism: Bombus vosnesenskii. Proteins placed by automatic annotation (unreviewed entries).

Member: fructose-bisphosphatase (EC 3.1.3.11). Genes: LOC117239089 (A0A6J3L4S9)
  beta-D-fructose 1,6-bisphosphate + H2O = beta-D-fructose 6-phosphate + phosphate [RHEA:11064]
Member: triose-phosphate isomerase (EC 5.3.1.1). Genes: LOC117242845 (A0A6J3LP61)
  D-glyceraldehyde 3-phosphate = dihydroxyacetone phosphate [RHEA:18585]

Pathway: gluconeogenesis (carbohydrate biosynthesis) in Bombus vosnesenskii.
